Nitrogen metabolism - Stutzerimonas zhaodongensis
KEGG pathway pzd00910
Organism: Stutzerimonas zhaodongensis (Prokaryotes > Bacteria > other Gammaproteobacteria > Stutzerimonas)
Genes are placed on KEGG's reference pathway by orthology. The organism may not use every step.
Class: Metabolism > Energy metabolism

Denitrification, nitrate => nitrogen (module M00529, complete in this genome):
(1) Nitrate <=> Nitrite. Nitrite + Acceptor + H2O <=> Nitrate + Reduced acceptor (R00798, EC 1.7.99.-). Catalysed by assimilatory nitrate reductase catalytic subunit: KQ248_13365; nitrate reductase (cytochrome): napA (KQ248_18420); nitrate reductase (cytochrome), electron transfer subunit: KQ248_18425.
Alternative to step 1: Nitrate => Nitrite. 2 Ferrocytochrome + Nitrate <=> 2 Ferricytochrome + Nitrite + H2O (R03071, EC 1.9.6.1). Catalysed by nitrate reductase (cytochrome): napA.
(2) Nitrite => Nitric oxide. Nitric oxide + H2O + Ferricytochrome c <=> Nitrite + Ferrocytochrome c + H+ (R00783, EC 1.7.2.1). Catalysed by nitrite reductase (NO-forming) / hydroxylamine reductase: KQ248_22120. Alternatively: Nitric oxide + H2O + Oxidized azurin <=> Nitrite + Reduced azurin + H+ (R00785, EC 1.7.2.1). Catalysed by nitrite reductase (NO-forming) / hydroxylamine reductase: KQ248_22120.
(3) Nitric oxide => Nitrous oxide. 2 Nitric oxide + 2 Ferrocytochrome c + 2 H+ <=> Nitrous oxide + 2 Ferricytochrome c + H2O (R00294, EC 1.7.2.5). Catalysed by nitric oxide reductase subunit C: KQ248_00365, KQ248_22100; nitric oxide reductase subunit B: KQ248_00370, KQ248_22095.
(4) Nitrous oxide => Nitrogen. Nitrogen + 2 Ferricytochrome c + H2O <=> Nitrous oxide + 2 Ferrocytochrome c + 2 H+ (R02804, EC 1.7.2.4). Catalysed by nitrous-oxide reductase: KQ248_22235.

Assimilatory nitrate reduction, nitrate => ammonia (module M00531, complete in this genome):
(1) Nitrate <=> Nitrite. Reaction R00798 (KQ248_13365, napA, KQ248_18425), as in step 1 of module M00529.
(2) Nitrite => Ammonia. Ammonia + 3 NAD+ + 2 H2O <=> Nitrite + 3 NADH + 3 H+ (R00787, EC 1.7.1.15, 1.7.1.4). Catalysed by nitrite reductase (NADH) large subunit: nirB (KQ248_14570); nitrite reductase (NADH) small subunit: nirD (KQ248_14565); nitrite reductase [NAD(P)H] small subunit: nirD (KQ248_13370); nitrite reductase [NAD(P)H] large subunit: nirB (KQ248_13375). Alternatively: Ammonia + 3 NADP+ + 2 H2O <=> Nitrite + 3 NADPH + 3 H+ (R00789, EC 1.7.1.4). Catalysed by nitrite reductase [NAD(P)H] small subunit: nirD; nitrite reductase [NAD(P)H] large subunit: nirB.

Further reactions:
Carbamoyl phosphate => Carbamate. ATP + Carbamate <=> ADP + Carbamoyl phosphate (R01395, EC 2.7.2.2). Catalysed by carbamate kinase: arcC (KQ248_06475).
Ammonia => L-Glutamine. ATP + L-Glutamate + Ammonia <=> ADP + Orthophosphate + L-Glutamine (R00253, EC 6.3.1.2). Catalysed by glutamine synthetase: glnA (KQ248_02575), KQ248_05160, KQ248_05170, glnT (KQ248_15080).
L-Glutamate <=> Ammonia. L-Glutamate + NAD+ + H2O <=> 2-Oxoglutarate + Ammonia + NADH + H+ (R00243, EC 1.4.1.2). Catalysed by glutamate dehydrogenase: KQ248_13470.
L-Glutamate <=> Ammonia. L-Glutamate + NADP+ + H2O <=> 2-Oxoglutarate + Ammonia + NADPH + H+ (R00248, EC 1.4.1.13). Catalysed by glutamate synthase (NADPH) large chain: gltB (KQ248_01380); glutamate synthase (NADPH) small chain: KQ248_01375.
L-Glutamine => L-Glutamate. 2 L-Glutamate + NADP+ <=> L-Glutamine + 2-Oxoglutarate + NADPH + H+ (R00114, EC 1.4.1.13). Catalysed by glutamate synthase (NADPH) large chain: gltB; glutamate synthase (NADPH) small chain: KQ248_01375.
CO2 => HCO3-. HCO3- + H+ <=> CO2 + H2O (R10092, EC 4.2.1.1). Catalysed by carbonic anhydrase: KQ248_02730, can (KQ248_10200); carbonic anhydrase: KQ248_02360.
HCO3- + Cyanate => Carbamate. Cyanate + H+ + HCO3- <=> CO2 + Carbamate (R03546, EC 4.2.1.104). Catalysed by cyanate lyase: cynS (KQ248_00180).
Hydroxylamine => Ammonia. Ammonia + NAD+ + H2O <=> Hydroxylamine + NADH + H+ (R00143, EC 1.7.99.1). Catalysed by nitrite reductase (NO-forming) / hydroxylamine reductase: KQ248_22120.
2-Nitropropane => Nitrite. Ethylnitronate + Oxygen + Reduced FMN <=> Acetaldehyde + Nitrite + FMN + H2O (R00025, EC 1.13.12.16). Catalysed by nitronate monooxygenase: KQ248_01015, KQ248_07125.

Other genes on the map:
KQ248_13390: NarK/NasA family nitrate transporter [K02575]
KQ248_13425: ABC transporter substrate-binding protein [K15576]
KQ248_13420: ABC transporter permease [K15577]
KQ248_13415: ABC transporter ATP-binding protein [K15578; EC 7.3.2.4]

Modules complete in this genome:
Denitrification, nitrate => nitrogen (M00529)
Assimilatory nitrate reduction, nitrate => ammonia (M00531)
Dissimilatory nitrate reduction, nitrate => ammonia (M00530)
